Heme O biosynthesis in Methylovulum psychrotolerans

Class: Porphyrin-containing compound metabolism. Proteins placed by automatic annotation (unreviewed entries).

Sub-pathway: heme O from protoheme
Step 1 of 1: heme o synthase (EC 2.5.1.141). Genes: cyoE (AADEFJLK_03355, A0A2S5CJ97)
  heme b + (2E,6E)-farnesyl diphosphate + H2O = Fe(II)-heme o + diphosphate [RHEA:28070]
